Taurine and hypotaurine metabolism - Candidatus Phytoplasma rubi
KEGG pathway prub00430
Organism: Candidatus Phytoplasma rubi (Prokaryotes > Bacteria > Mycoplasmatota > Phytoplasma)
Projected from a reference pathway through KEGG orthologs, so not all of it need apply to this organism.
Class: Metabolism > Metabolism of other amino acids

Phosphate acetyltransferase-acetate kinase pathway, acetyl-CoA => acetate (module M00579, complete in this genome)
1) Acetyl-CoA <=> Acetyl phosphate. Acetyl-CoA + Orthophosphate <=> CoA + Acetyl phosphate (R00230, EC 2.3.1.8). Catalysed by putative phosphotransacetylase: RS022_08060.
2) Acetyl phosphate <=> Acetate. ATP + Acetate <=> ADP + Acetyl phosphate (R00315, EC 2.7.2.1). Catalysed by acetate kinase: RS022_04090.

Modules complete in this genome
* Phosphate acetyltransferase-acetate kinase pathway, acetyl-CoA => acetate (M00579)
